Carbohydrate-active enzymes of one genome, by CAZy family (locus or protein name [GenBank protein]).
Glycoside Hydrolases (GH) in 16 proteins; GlycosylTransferases (GT) in 24 proteins; Carbohydrate Esterases (CE) in 2 proteins; Carbohydrate-Binding Modules (CBM) in 2 proteins

GH1
  TthSNM66_21100 [BDG27474.1]
GH2
  TthSNM66_22840 [BDG27648.1]
  TthSNM66_22860 [BDG27650.1]
GH13
  TthSNM66_15750 [BDG26939.1]
  TthSNM66_04560 [BDG25820.1]
  TthSNM66_03710 [BDG25735.1]
  TthSNM66_15810 [BDG26945.1]
GH23
  TthSNM66_05530 [BDG25917.1]
GH31
  TthSNM66_22850 [BDG27649.1]
GH36
  TthSNM66_21300 [BDG27494.1]
GH57
  TthSNM66_20180 [BDG27382.1]
  TthSNM66_19010 [BDG27265.1]
GH63
  TthSNM66_10470 (fragment) [BDG26411.1]
GH77
  TthSNM66_07600 [BDG26124.1]
GH130
  TthSNM66_15440 [BDG26908.1]
GH176
  TthSNM66_22100 [BDG27574.1]
GT2
  TthSNM66_23910 [BDG27755.1]
  TthSNM66_11830 [BDG26547.1]
  TthSNM66_11430 [BDG26507.1]
  TthSNM66_11410 [BDG26505.1]
  TthSNM66_21210 [BDG27485.1]
GT4
  TthSNM66_13950 [BDG26759.1]
  TthSNM66_02640 [BDG25628.1]
  TthSNM66_11420 [BDG26506.1]
  TthSNM66_02660 [BDG25630.1]
  TthSNM66_13980 (fragment) [BDG26762.1]
  TthSNM66_09200 [BDG26284.1]
  TthSNM66_13970 [BDG26761.1]
  TthSNM66_11390 [BDG26503.1]
GT5
  TthSNM66_17010 (GlgA) [BDG27065.1]
GT20
  TthSNM66_15790 [BDG26943.1]
GT26
  TthSNM66_16400 [BDG27004.1]
  TthSNM66_13990 [BDG26763.1]
GT28
  TthSNM66_09450 (MurG) [BDG26309.1]
GT35
  TthSNM66_08540 [BDG26218.1]
GT51
  TthSNM66_08430 [BDG26207.1]
GT55
  TthSNM66_10730 [BDG26437.1]
GT119
  TthSNM66_07800 [BDG26144.1]
  TthSNM66_09460 [BDG26310.1]
GT121
  TthSNM66_18950 [BDG27259.1]
CE4
  TthSNM66_11450 [BDG26509.1]
CE14
  TthSNM66_08250 [BDG26189.1]
CBM50+CBM50
  TthSNM66_01110 [BDG25475.1]
CBM50+CBM50+CBM50
  TthSNM66_13280 [BDG26692.1]

Name of this entry: Thermus thermophilus SNM6-6.